L-proline degradation into L-glutamate in Echinicola vietnamensis DSM 17526

Class: Amino-acid degradation. Proteins placed by automatic annotation (unreviewed entries).

Sub-pathway: L-glutamate from L-proline
Step 2 of 2: L-glutamate gamma-semialdehyde dehydrogenase (EC 1.2.1.88). Genes: Echvi_1300 (L0FXV6)
  L-glutamate 5-semialdehyde + NAD(+) + H2O = L-glutamate + NADH + 2 H(+) [RHEA:30235]
